Organism: Aspergillus bertholletiae. Proteins placed by automatic annotation (unreviewed entries).

Sub-pathway: acetoacetyl-CoA from succinyl-CoA
Step 1 of 1: 3-oxoacid CoA-transferase (EC 2.8.3.5). Genes: BDV26DRAFT_272756 (A0A5N7AWH7), BDV26DRAFT_205628 (A0A5N7B7I0), BDV26DRAFT_158135 (A0A5N7BDB6)
  a 3-oxo acid + succinyl-CoA = a 3-oxoacyl-CoA + succinate [RHEA:24564]

Pathway: succinyl-CoA degradation (ketone metabolism) in Aspergillus bertholletiae.
